GMP biosynthesis in Mucilaginibacter hurinus

Class: Purine metabolism. Proteins placed by automatic annotation (unreviewed entries).

Sub-pathway: GMP from XMP (L-Gln route)
Step 1 of 1: GMP synthase (glutamine-hydrolyzing) (EC 6.3.5.2). Genes: guaA (DJ568_01865, A0A367GV20)
  XMP + L-glutamine + ATP + H2O = GMP + L-glutamate + AMP + diphosphate + 2 H(+) [RHEA:11680]
